Mycolic acid biosynthesis - Mumia qirimensis
KEGG pathway mqr00074
Organism: Mumia qirimensis (Prokaryotes > Bacteria > Actinomycetota > Mumia)
The steps and any description are KEGG's general ones. This genome's genes are matched to them by orthology.
Only part of this genome's gene assignments is listed here.
Class: Metabolism > Lipid metabolism

Reactions
Very-long-chain acyl-CoA => Very-long-chain alpha-carboxyacyl-CoA. ATP + Very-long-chain acyl-CoA + HCO3- <=> ADP + Orthophosphate + Very-long-chain alpha-carboxyacyl-CoA (R13256, EC 6.4.1.-). Catalysed by acyl-CoA carboxylase epsilon subunit: AB3M34_17715.
